One subsystem of EMBL GEMs Parvularcula bermudensis HTCC2503, a genome-scale metabolic model of Parvularcula bermudensis HTCC2503: 6 reactions and 7 genes.
The model file names no subsystems; reactions are grouped by the subsystem or pathway that their identifiers have in BiGG, VMH, KEGG or MetaCyc, so a group may be only a fragment of its pathway.

reaction | equation | compartment | EC | gene rule | PMID
Glutamine synthetase | ATP + L-Glutamate + Ammonium → ADP + L-Glutamine + H+ + Phosphate | cytosol | 6.3.1.2 | WP_013299529.1 | -
Glutaminase | L-Glutamine + H2O → L-Glutamate + Ammonium | cytosol | 6.3.5.5 | WP_013300438.1 or WP_083811065.1 | -
Glutamate Decarboxylase | L-Glutamate + H+ → 4-Aminobutanoate + CO2 | cytosol | 4.1.1.15 | - | -
Glutamate dehydrogenase  NAD | L-Glutamate + H2O + Nicotinamide adenine dinucleotide → 2-Oxoglutarate + H+ + Nicotinamide adenine dinucleotide - reduced + Ammonium | cytosol | 1.4.1.4 | WP_013299635.1 or WP_083811044.1 | -
Glutamate dehydrogenase (NADP) | L-Glutamate + H2O + Nicotinamide adenine dinucleotide phosphate ⇌ 2-Oxoglutarate + H+ + Nicotinamide adenine dinucleotide phosphate - reduced + Ammonium | cytosol | 1.4.1.4 | WP_013299635.1 or WP_083811044.1 | -
Glutamate synthase (NADPH) | 2-Oxoglutarate + L-Glutamine + H+ + Nicotinamide adenine dinucleotide phosphate - reduced → 2 L-Glutamate + Nicotinamide adenine dinucleotide phosphate | cytosol | 1.4.1.13 | WP_013301313.1 and WP_013301314.1 | -

Subsystem: Glutamate metabolism